Teichoic acid biosynthesis - Proteus mirabilis BB2000
KEGG pathway pmib00552
Organism: Proteus mirabilis BB2000 (Prokaryotes > Bacteria > Enterobacteria > Proteus)
Projected from a reference pathway through KEGG orthologs, so not all of it need apply to this organism.
Class: Metabolism > Glycan biosynthesis and metabolism

## Reactions
di-trans,poly-cis-Undecaprenyl diphosphate => di-trans,poly-cis-Undecaprenyl phosphate. di-trans,poly-cis-Undecaprenyl diphosphate + H2O <=> di-trans,poly-cis-Undecaprenyl phosphate + Orthophosphate (R05627, EC 3.6.1.27). Catalysed by undecaprenyl-diphosphatase: BB2000_0743.
UDP-N-acetyl-D-glucosamine + di-trans,poly-cis-Undecaprenyl phosphate => N-Acetyl-alpha-D-glucosaminyl-diphospho-ditrans,octacis-undecaprenol. UDP-N-acetyl-D-glucosamine + di-trans,poly-cis-Undecaprenyl phosphate <=> N-Acetyl-alpha-D-glucosaminyl-diphospho-ditrans,octacis-undecaprenol + UMP (R12859, EC 2.7.8.33). Catalysed by UDP-GlcNAc:undecaprenyl-phosphate/decaprenyl-phosphate GlcNAc-1-phosphate transferase: wecA (BB2000_3347).
